# Biosynthesis of unsaturated fatty acids - Agrobacterium tumefaciens H13-3
KEGG pathway agr01040
Organism: Agrobacterium tumefaciens H13-3 (Prokaryotes > Bacteria > Alphaproteobacteria > Agrobacterium)
The steps and any description are KEGG's general ones. This genome's genes are matched to them by orthology.
Class: Metabolism > Lipid metabolism

Reactions:
- Palmitoyl-CoA => Hexadecanoic acid. Palmitoyl-CoA + H2O <=> CoA + Hexadecanoic acid (R01274, EC 3.1.2.2, 3.1.2.20, 3.1.2.-). Catalysed by acyl-CoA thioesterase I: tesA (AGROH133_08948); acyl-CoA thioesterase II: tesB (AGROH133_09166); acyl-CoA thioesterase: AGROH133_07192, AGROH133_12339.
